NAD(+) biosynthesis in Pelistega ratti

Class: Cofactor biosynthesis. Proteins placed by automatic annotation (unreviewed entries).

Sub-pathway: nicotinate D-ribonucleotide from nicotinate
Step 1 of 1: nicotinate phosphoribosyltransferase (EC 6.3.4.21). Genes: pncB (F9B74_08365, A0A6L9Y7G0)
  5-phospho-alpha-D-ribose 1-diphosphate + nicotinate + ATP + H2O = nicotinate beta-D-ribonucleotide + ADP + phosphate + diphosphate [RHEA:36163]

Sub-pathway: deamido-NAD(+) from nicotinate D-ribonucleotide
Step 1 of 1: nicotinate-nucleotide adenylyltransferase (EC 2.7.7.18). Genes: nadD (F9B74_01760, A0A6L9Y3Q1)
  nicotinate beta-D-ribonucleotide + ATP + H(+) = deamido-NAD(+) + diphosphate [RHEA:22860]

Sub-pathway: NAD(+) from deamido-NAD(+) (L-Gln route)
Step 1 of 1: NAD(+) synthase (glutamine-hydrolyzing) (EC 6.3.5.1). Genes: nadE (F9B74_02000, A0A6L9Y3T9)
  deamido-NAD(+) + L-glutamine + ATP + H2O = L-glutamate + AMP + diphosphate + NAD(+) + H(+) [RHEA:24384]
